Alpha-ribazole biosynthesis in Nakamurella alba

Class: Nucleoside biosynthesis. Proteins placed by automatic annotation (unreviewed entries).

Sub-pathway: alpha-ribazole from 5,6-dimethylbenzimidazole
Step 1 of 2: nicotinate-nucleotide--dimethylbenzimidazole phosphoribosyltransferase (EC 2.4.2.21). Genes: cobT (GIS00_03810, A0A7K1FG42)
  5,6-dimethylbenzimidazole + nicotinate beta-D-ribonucleotide = alpha-ribazole 5'-phosphate + nicotinate + H(+) [RHEA:11196]
